Organism: Natronorubrum bangense JCM 10635. Proteins placed by automatic annotation (unreviewed entries).

Sub-pathway: glycine from L-serine
Step 1 of 1: glycine hydroxymethyltransferase (EC 2.1.2.1). Genes: glyA (C494_07180, L9WJV6)
  (6R)-5,10-methylene-5,6,7,8-tetrahydrofolate + glycine + H2O = (6S)-5,6,7,8-tetrahydrofolate + L-serine [RHEA:15481]

Pathway: glycine biosynthesis (amino-acid biosynthesis) in Natronorubrum bangense JCM 10635.
